Glyoxylate cycle in Paraburkholderia megapolitana

Class: Carbohydrate metabolism. Proteins placed by automatic annotation (unreviewed entries).

Sub-pathway: (S)-malate from isocitrate
Step 2 of 2: malate synthase (EC 2.3.3.9). Genes: SAMN05192543_105341 (A0A1I3NDK1)
  glyoxylate + acetyl-CoA + H2O = (S)-malate + CoA + H(+) [RHEA:18181]
